One subsystem of Gut microbiome atlas model msp_1183, a genome-scale metabolic model of unclassified Lachnoclostridium (metagenomic species pangenome msp_1183): 15 reactions.
The model file names no subsystems; reactions are grouped by the subsystem or pathway that their identifiers have in BiGG, VMH, KEGG or MetaCyc, so a group may be only a fragment of its pathway.

reaction | equation | compartment | EC | gene rule | PMID
L-Tyrosine:tRNA(Tyr) ligase (AMP-forming) | ATP + H+ + L-Tyrosine + tRNA(Tyr) => PPi + AMP + L-Tyrosyl-tRNA(Tyr) | cytosol | 6.1.1.1 | - | -
L-Alanine:tRNA(Ala) ligase (AMP-forming) | ATP + L-Alanine + H+ + tRNA(Ala) => PPi + AMP + L-Alanyl-tRNA | cytosol | 6.1.1.7 | - | -
L-Arginine:tRNA(Arg) ligase (AMP-forming) | ATP + L-Arginine + H+ + tRNA(Arg) => PPi + AMP + L-Arginyl-tRNA | cytosol | 6.1.1.19 | - | -
L-Asparagine:tRNA(Asn) ligase (AMP-forming) | ATP + H+ + L-Asparagine + tRNA(Asn) => PPi + AMP + Asn-tRNA(Asn) | cytosol | 6.1.1.22 | - | -
L-Cysteine:tRNA(Cys) ligase (AMP-forming) | ATP + H+ + L-Cysteine + tRNA(Cys) => PPi + AMP + L-Cysteinyl-tRNA(Cys) | cytosol | 6.1.1.16 | - | -
L-Glutamine:tRNA(Gln) ligase (AMP-forming) | ATP + L-Glutamine + H+ + tRNA(Gln) => PPi + AMP + Gln-tRNA(Gln) | cytosol | 6.1.1.18 | - | -
Glycine:tRNA(Gly) ligase (AMP-forming) | ATP + Glycine + H+ + tRNA(Gly) => PPi + AMP + Glycyl-tRNA(Gly) | cytosol | 6.1.1.14 | - | -
L-Isoleucine:tRNA(Ile) ligase (AMP-forming) | ATP + H+ + L-Isoleucine + tRNA(Ile) => PPi + AMP + L-Isoleucyl-tRNA(Ile) | cytosol | 6.1.1.5 | - | -
L-Methionine:tRNAMet ligase (AMP-forming) | ATP + L-Methionine + H+ + tRNA(Met) => PPi + AMP + L-Methionyl-tRNA | cytosol | 6.1.1.10 | - | -
L-Proline:tRNA(Pro) ligase (AMP-forming) | ATP + H+ + L-Proline + tRNA(Pro) => PPi + AMP + L-Prolyl-tRNA(Pro) | cytosol | 6.1.1.15 | - | -
L-Serine:tRNA(Ser) ligase (AMP-forming) | ATP + L-Serine + tRNA(Ser) => PPi + AMP + L-Seryl-tRNA(Ser) | cytosol | 6.1.1.11 | - | -
L-Threonine:tRNA(Thr) ligase (AMP-forming) | ATP + L-Threonine + tRNA(Thr) => PPi + AMP + L-Threonyl-tRNA(Thr) | cytosol | 6.1.1.3 | - | -
L-Tryptophan -tRNA(Trp) ligase (AMP-forming) | ATP + L-Tryptophan + H+ + tRNA(Trp) => PPi + AMP + L-Tryptophanyl-tRNA(Trp) | cytosol | 6.1.1.2 | - | -
L-Valine:tRNAVal ligase (AMP-forming) | ATP + H+ + L-Valine + tRNA(Val) => PPi + AMP + L-Valyl-tRNA(Val) | cytosol | 6.1.1.9 | - | -
L-Aspartate:tRNA(Asp) ligase (AMP-forming) | ATP + L-Aspartate + H+ + tRNA(Asp) => PPi + AMP + L-Aspartyl-tRNA(Asp) | cytosol | 6.1.1.12, 6.1.1.23 | - | -

Subsystem: Aminoacyl-tRNA biosynthesis